Organism: Lotus japonicus
Source: MapMan bin assignment (MapMan store resource 543)

Genes assigned to this bin (1):
- lotjagi5g1v0006900

MapMan bin: Photosynthesis > photophosphorylation > photosystem II > repair and reassembly cycle > assembly factor (LQY1)
Identifier: 1.1.1.4.9
Parent bin: Photosynthesis > photophosphorylation > photosystem II > repair and reassembly cycle
